A KEGG organism pathway
Organism: Phalacrocorax aristotelis (European shag) (Eukaryotes > Animals > Birds > other Neoaves)
Genes are placed on KEGG's reference pathway by orthology. The organism may not use every step.
Only part of this genome's gene assignments is listed here.

## Interactions and regulation (reference wiring, genes placed by orthology)
* IL6 activates the complex of IL6ST + IL6R.
* 142049991 [CCL19] activates ACKR4 and CCR7.
* 142056966 [CCL3] activates 142052799 [CCR5].
* 142065933 [CCL4] activates 142052799 [CCR5].
* 142055917 [IL8] activates 142057329 [CXCR2].
* 142061322 [IL4] activates IL4R.
* IL7 activates IL7R.
* IL12A/IL12B activates the complex of IL12RB2 + IL12RB1.
* IL23A activates IL12RB1.
* 142050457 [IFNB] activates the complex of IFNAR2 + IFNAR1.
* IFNG activates the complex of IFNGR2 + IFNGR1.
* FASLG activates FAS.
* TGFB2 is linked to the complex of TGFBR1 + TGFBR2/142057271 [TGFBR2] (relation type not given).
* TGFB3 is linked to the complex of TGFBR1 + TGFBR2/142057271 [TGFBR2] and the complex of ACVRL1 + TGFBR2/142057271 [TGFBR2] (relation type not given).
* GDF15 is linked to TGFBR2/142057271 [TGFBR2] (relation type not given).
* BMP4 activates the complex of BMPR1A + ACVR2A, the complex of BMPR1A + ACVR2B, the complex of BMPR1A + BMPR2, the complex of ACVR2A + BMPR1B, the complex of BMPR1B + ACVR2B and the complex of BMPR2 + BMPR1B.
* GDF5 activates the complex of BMPR1A + ACVR2A, the complex of BMPR1A + ACVR2B, the complex of BMPR1A + BMPR2, the complex of ACVR2A + BMPR1B, the complex of BMPR1B + ACVR2B and the complex of BMPR2 + BMPR1B.
* GDF6 activates the complex of BMPR1A + ACVR2A, the complex of BMPR1A + ACVR2B, the complex of BMPR1A + BMPR2, the complex of ACVR2A + BMPR1B, the complex of BMPR1B + ACVR2B and the complex of BMPR2 + BMPR1B.
* 142065934 [CCL5] activates 142052799 [CCR5].
* IL15 activates the complex of IL15RA + IL2RB.
* IL21 activates IL21R.
* EBI3 activates IL6ST.
* 142048066 [IL1B] activates the complex of IL1RAP + 142056983 [IL1R1] and IL1R2.
* 142068217 [IL36RN] activates IL1RAP.
* TNFSF15 activates TNFRSF25.
* GDF2 is linked to the complex of ACVRL1 + ACVR2A and the complex of ACVRL1 + BMPR2 (relation type not given).
* INHA is linked to ACVR2A and ACVR2B (relation type not given).
* BMP3 is linked to ACVR2B (relation type not given).
* GDF7 activates the complex of BMPR1A + ACVR2A, the complex of BMPR1A + ACVR2B, the complex of BMPR1A + BMPR2, the complex of ACVR2A + BMPR1B, the complex of BMPR1B + ACVR2B and the complex of BMPR2 + BMPR1B.
* CXCL12 activates CXCR4 and ACKR3.
* CNTF activates the complex of CNTFR + IL6ST.
* LIF activates IL6ST.
* IL18 activates IL18RAP.
* EDA activates EDAR.
* EDA activates EDA2R.
* NGF activates NGFR.
* GDF10 is linked to the complex of ACVR1B + ACVR2A (relation type not given).
* GDF11 is linked to the complex of TGFBR1 + ACVR2A, the complex of TGFBR1 + ACVR2B, the complex of ACVR1B + ACVR2A and the complex of ACVR1B + ACVR2B (relation type not given).
* 142061322 [IL4] activates IL4R, the complex of IL13RA1 + IL4R and the complex of IL4R + IL13RA2.
* IL17A activates the complex of IL17RA + IL17RC.
* TNFSF11 activates TNFRSF11B and TNFRSF11A.
* INHBA is linked to the complex of ACVR1B + ACVR2A and the complex of ACVR1B + ACVR2B (relation type not given).
* GDF1 is linked to the complex of ACVR1B + ACVR2A, the complex of ACVR1B + ACVR2B, the complex of ACVR1C + ACVR2A and the complex of ACVR1C + ACVR2B (relation type not given).
* NODAL is linked to the complex of ACVR1B + ACVR2A, the complex of ACVR1B + ACVR2B, the complex of ACVR1C + ACVR2A and the complex of ACVR1C + ACVR2B (relation type not given).
* MSTN activates the complex of TGFBR1 + ACVR2B and the complex of ACVR1B + ACVR2B.
* BMP5 activates ACVR2A, ACVR2B, BMPR2, the complex of BMPR1A + ACVR2A, the complex of BMPR1A + ACVR2B, the complex of BMPR1A + BMPR2, the complex of BMPR1B + ACVR2A, the complex of BMPR1B + ACVR2B and the complex of BMPR2 + BMPR1B.
* BMP6 activates ACVR2A, ACVR2B, BMPR2, the complex of BMPR1A + ACVR2A, the complex of BMPR1A + ACVR2B, the complex of BMPR1A + BMPR2, the complex of BMPR1B + ACVR2A, the complex of BMPR1B + ACVR2B and the complex of BMPR2 + BMPR1B.
* BMP7 activates ACVR2A, ACVR2B, BMPR2, the complex of BMPR1A + ACVR2A, the complex of BMPR1A + ACVR2B, the complex of BMPR1A + BMPR2, the complex of BMPR1B + ACVR2A, the complex of BMPR1B + ACVR2B and the complex of BMPR2 + BMPR1B.
* BMP8A activates ACVR2A, ACVR2B, BMPR2, the complex of BMPR1A + ACVR2A, the complex of BMPR1A + ACVR2B, the complex of BMPR1A + BMPR2, the complex of BMPR1B + ACVR2A, the complex of BMPR1B + ACVR2B and the complex of BMPR2 + BMPR1B.
* IL10 activates the complex of IL10RB + IL10RA.
* 142055702 [IL17F] activates the complex of IL17RA + IL17RC.
* GDF9 is linked to the complex of ACVR1B + BMPR2 (relation type not given).
* CCL28 activates CCR10.
* 142061196 [CX3CL1] activates CX3CR1.
* GH1 activates GHR.
* PRL/142050345 [PRL] activates PRLR.
* THPO activates MPL.
* 142067328 [IL20] activates the complex of IL20RA + IL20RB and the complex of IL22RA1 + IL20RB.
* IL22 activates the complex of IL10RB + IL22RA1.
* IL26 activates the complex of IL20RA + IL10RB.
* IL16 activates CD4.
* TNFSF13B activates TNFRSF17, TNFRSF13B and TNFRSF13C.
* AMH is linked to AMHR2 and the complex of BMPR1A + AMHR2 (relation type not given).
* 142057112 [IFNL2_3] activates the complex of IL10RB + IFNLR1.
* CSF1 activates CSF1R.

## Genes
* NGF (142067305): nerve growth factor, beta [K02582]
* NGFR (142067855): tumor necrosis factor receptor superfamily member 16 [K02583]
* TNFRSF1A (142063550): tumor necrosis factor receptor superfamily member 1A [K03158]
* CD40 (142064163): tumor necrosis factor receptor superfamily member 5 [K03160]
* 142052799: C-C chemokine receptor type 2-like [K04180]
* CCR6 (142055552): C-C chemokine receptor type 6 [K04181]
* CCR7 (142067891): C-C chemokine receptor type 7 [K04182]
* CCR10 (142068123): C-C chemokine receptor type 10 [K04185]
* ACKR4 (142052790): atypical chemokine receptor 4 [K04186]
* CXCR4 (142057223): C-X-C chemokine receptor type 4 [K04189]
* CX3CR1 (142052830): CX3C chemokine receptor 1 [K04192]
* ACKR3 (142057673): C-X-C chemokine receptor type 7 (atypical chemokine receptor 3) [K04304]
* 142056983: interleukin 1 receptor type I [K04386]
* IL1R2 (142057133): interleukin 1 receptor type II [K04387]
* TGFBR2 (142052738): TGF-beta receptor type-2 [K04388; EC 2.7.11.30]
* 142057271: TGF-beta receptor type-2 [K04388; EC 2.7.11.30]
* FASLG (142058964): tumor necrosis factor ligand superfamily member 6 [K04389]
* FAS (142063736): tumor necrosis factor receptor superfamily member 6 [K04390]
* 142048066: interleukin 1 beta [K04519]
* BMP4 (142062192): bone morphogenetic protein 4 [K04662]
* BMP5 (142054440): bone morphogenetic protein 5 [K04663]
* GDF5 (142064050): growth differentiation factor 5 [K04664]
* AMH (142049361): anti-mullerian hormone [K04665]
* NODAL (142048015): nodal [K04666]
* INHBA (142052899): inhibin beta A chain [K04667]
* ACVR2A (142057203): activin receptor type-2A [K04670; EC 2.7.11.30]
* BMPR2 (142057543): bone morphogenetic protein receptor type-2 [K04671; EC 2.7.11.30]
* AMHR2 (142048523): anti-mullerian hormone receptor type-2 [K04672; EC 2.7.11.30]
* BMPR1A (142064598): bone morphogenetic protein receptor type-1A [K04673; EC 2.7.11.30]
* TGFBR1 (142052939): TGF-beta receptor type-1 [K04674; EC 2.7.11.30]
* IFNG (142048853): interferon gamma [K04687]
* TNFSF10 (142059627): tumor necrosis factor ligand superfamily member 10 [K04721]
* IL1RAP (142059825): interleukin 1 receptor accessory protein [K04723]
* 142057329: C-X-C chemokine receptor type 2 [K05050]
* IL6R (142048297): interleukin 6 receptor [K05055]
* IL11RA (142050179): interleukin 11 receptor alpha [K05056]
* OSMR (142050749): oncostatin M receptor [K05057]
* CNTFR (142050184): ciliary neurotrophic factor receptor [K05059]
* IL6ST (142050658): interleukin 6 signal transducer [K05060]
* CSF3R (142066792): granulocyte colony-stimulating factor receptor [K05061]
* LEPR (142059071): leptin receptor [K05062]
* IL12RB1 (142049906): interleukin 12 receptor beta-1 [K05063]
* IL12RB2 (142058393): interleukin 12 receptor beta-2 [K05064]
* IL5RA (142058458): interleukin 5 receptor alpha [K05067]
* 142057479: interleukin 2 receptor alpha [K05068]
* IL2RB (142049085): interleukin 2 receptor beta [K05069]
* IL4R (142062322): interleukin 4 receptor [K05071]
* IL7R (142050141): interleukin 7 receptor [K05072]
* 142062321: interleukin 9 receptor [K05073]
* IL15RA (142051965): interleukin 15 receptor alpha [K05074]
* IL21R (142062323): interleukin 21 receptor [K05075]
* IL13RA1 (142063278): interleukin 13 receptor alpha-1 [K05076]
* IL13RA2 (142063291): interleukin 13 receptor alpha-2 [K05077]
* CRLF2 (142057740): thymic stromal-derived lymphopoietin receptor [K05078]
* GHR (142050634): growth hormone receptor [K05080]
* PRLR (142050498): prolactin receptor [K05081]
* MPL (142059263): thrombopoietin receptor [K05082]
* CSF1R (142061533): macrophage colony-stimulating factor 1 receptor [K05090; EC 2.7.10.1]
* IFNAR1 (142060449): interferon receptor 1 [K05130]
* IFNAR2 (142060463): interferon receptor 2 [K05131]
* IFNGR1 (142054760): interferon gamma receptor 1 [K05132]
* IFNGR2 (142060429): interferon gamma receptor 2 [K05133]
* IL10RA (142067559): interleukin 10 receptor alpha [K05134]
* IL10RB (142060454): interleukin 10 receptor beta [K05135]
* IL20RA (142054759): interleukin 20 receptor alpha [K05136]
* IL20RB (142062657): interleukin 20 receptor beta [K05137]
* IL22RA1 (142066809): interleukin 22 receptor alpha 1 [K05138]
* IFNLR1 (142066774): interferon lambda receptor 1 [K05140]
* TNFRSF1B (142066395): tumor necrosis factor receptor superfamily member 1B [K05141]
* TNFRSF4 (142066519): tumor necrosis factor receptor superfamily member 4 [K05142]
* TNFRSF8 (142066523): tumor necrosis factor receptor superfamily member 8 [K05145]
* TNFRSF11A (142053092): tumor necrosis factor receptor superfamily member 11A [K05147]
* TNFRSF11B (142053672): tumor necrosis factor receptor superfamily member 11B [K05148]
* TNFRSF13B (142062440): tumor necrosis factor receptor superfamily member 13B [K05150]
* TNFRSF13C (142050081): tumor necrosis factor receptor superfamily member 13C [K05151]
* TNFRSF14 (142066495): tumor necrosis factor receptor superfamily member 14 [K05152]
* TNFRSF17 (142062603): tumor necrosis factor receptor superfamily member 17 [K05153]
* TNFRSF18 (142066518): tumor necrosis factor receptor superfamily member 18 [K05154]
* TNFRSF19 (142052843): tumor necrosis factor receptor superfamily member 19 [K05155]
* RELT (142052015): tumor necrosis factor receptor superfamily member 19-like [K05156]
* TNFRSF25 (142066401): tumor necrosis factor receptor superfamily member 25 [K05160]
* EDAR (142056693): tumor necrosis factor receptor superfamily member EDAR [K05162]
* EDA2R (142063132): tumor necrosis factor receptor superfamily member 27 [K05163]
* IL17RA (142067199): interleukin 17 receptor A [K05164]
* IL17RC (142058544): interleukin 17 receptor C [K05166]
* IL18RAP (142052449): interleukin 18 receptor accessory protein [K05174]
* IL6 (142052637): interleukin 6 [K05405]
* IL12A (142059555): interleukin 12A [K05406]
* 142056966: C-C motif chemokine 3 [K05408]
* 142050457: interferon-like [K05415]
* LIF (142064661): leukemia inhibitory factor [K05419]
* CNTF (142058176): ciliary neurotrophic factor [K05420]
* IL12B (142061255): interleukin 12B [K05425]
* IL23A (142048744): interleukin 23 subunit alpha [K05426]
* 142061322: interleukin 4 [K05430]
* IL7 (142053510): interleukin 7 [K05431]
* IL15 (142056159): interleukin 15 [K05433]
* IL21 (142056875): interleukin 21 [K05434]
* GH1 (142068114): growth hormone [K05438]
* 142050345: prolactin [K05439]
* PRL (142053909): prolactin [K05439]
* IL10 (142067077): interleukin 10 [K05443]
* IL22 (142067798): interleukin 22 [K05445]
* IL26 (142048206): interleukin 26 [K05446]
* CSF1 (142067164): macrophage colony-stimulating factor 1 [K05453]
* TNFSF11 (142054694): tumor necrosis factor ligand superfamily member 11 [K05473]
* TNFSF13B (142056195): tumor necrosis factor ligand superfamily member 13B [K05476]
* TNFSF15 (142065685): tumor necrosis factor ligand superfamily member 15 [K05478]
* EDA (142063155): ectodysplasin-A [K05480]
* IL18 (142067583): interleukin 18 [K05482]
* 142068217: interleukin 36 receptor antagonist protein [K05483]
* IL17A (142055703): interleukin 17A [K05489]
* IL17B (142061241): interleukin 17B [K05490]
* IL17C (142060729): interleukin 17C [K05491]
* 142055702: interleukin 17F [K05494]
* GDF1 (142049253): growth differentiation factor 1 [K05495]
* BMP3 (142055898): bone morphogenetic protein 3 [K05496]
* MSTN (142057607): growth differentiation factor 8 [K05497]
* INHA (142057084): inhibin, alpha [K05500]
* GDF2 (142063572): growth differentiation factor 2 [K05503]
* GDF15 (142049576): growth differentiation factor 15 [K05504]
* 142052160: C motif chemokine [K05507]
* 142061196: C-X3-C motif chemokine 1 [K05508]
* 142049991: C-C motif chemokine 19 [K05512]
* CCL28 (142050495): C-C motif chemokine 28 [K05513]
* CD4 (142064036): T-cell surface glycoprotein CD4 [K06454]
* THPO (142059895): thrombopoietin [K06854]
* 142055917: interleukin-8 [K10030]
* CXCL12 (142063902): C-X-C motif chemokine 12 [K10031]
* 142055960: interleukin-8-like [K10032]
* CXCL14 (142061586): C-X-C motif chemokine 14 [K10033]
* 142065934: C-C motif chemokine 5 [K12499]
* 142065933: C-C motif chemokine 4 homolog [K12964]
* TGFB2 (142055222): transforming growth factor beta-2 [K13376]
* TGFB3 (142061902): transforming growth factor beta-3 [K13377]
* ACVR1B (142048511): activin receptor type-1B [K13567; EC 2.7.11.30]
* ACVR1C (142057169): activin receptor type-1C [K13568; EC 2.7.11.30]
* BMPR1B (142056289): bone morphogenetic protein receptor type-1B [K13578; EC 2.7.11.30]
* ACVRL1 (142048576): activin receptor-like kinase 1 [K13594; EC 2.7.11.30]
* ACVR2B (142052364): activin receptor type-2B [K13596; EC 2.7.11.30]
* BMP6 (142053027): bone morphogenetic protein 6 [K16620]
* BMP7 (142064116): bone morphogenetic protein 7 [K16621]
* BMP8A (142066760): bone morphogenetic protein 8 [K16622]
* GDF6 (142053593): growth differentiation factor 6 [K20012]
* GDF7 (142054314): growth differentiation factor 7 [K20013]
* IL16 (142060384): interleukin 16 [K22628]
* IL31RA (142049985): interleukin 31 receptor subunit alpha [K22630]
* 142067328: interleukin 20 [K22667]
* 142057112: interferon lambda 2/3 [K22669]
* GDF9 (142061633): growth differentiation factor 9 [K22673]
* GDF10 (142063614): growth differentiation factor 10 [K22674]
* GDF11 (142048658): growth differentiation factor 11 [K22679]
* 142048715: inhibin beta C chain [K22688]
* 142048585: inhibin beta E chain [K22689]
* EBI3 (142049602): interleukin 27 subunit beta [K24476]
* RELL1 (142056593): RELT-like protein [K26541]
* RELL2 (142061351): RELT-like protein [K26541]

This pathway is Cytokine-cytokine receptor interaction - Phalacrocorax aristotelis (European shag).
KEGG pathway parx04060
Class: Environmental Information Processing > Signaling molecules and interaction

Cytokines are soluble extracellular proteins or glycoproteins that are crucial intercellular regulators and mobilizers of cells engaged in innate as well as adaptive inflammatory host defenses, cell growth, differentiation, cell death, angiogenesis, and development and repair processes aimed at the restoration of homeostasis. Cytokines are released by various cells in the body, usually in response to an activating stimulus, and they induce responses through binding to specific receptors on the cell surface of target cells. Cytokines can be grouped by structure into different families and their receptors can likewise be grouped.
